brassinosteroid biosynthesis I

Organism: Quercus lobata
Source: ValleyoakCyc enzyme list, placed on PMN pathways by enzyme name (computationally predicted pathway/genome database)

Identifier: PWY-699
Synonyms: brassinosteroid biosynthesis - early and late C-6 oxidation pathways
Pathway class: Brassinosteroid Biosynthesis
Evidence in the reference record: experimental
References: PMID 11746219, 10982435, 11268216, 9865154, 14502988, 17138693

Summary (from the reference record of this pathway):
Brassinosteroids are steroidal hormones that regulate the growth and development of plants. Brassinosteroids are C27, C28 and C29 steroids depending on their C-24 alkyl substituents. More than 50 free, naturally occurring brassinosteroids have been identified in plants, of which brassinolide (BL) is the most biologically active C28, and together with its C28 congeners, is distributed widely in the plant kingdom [PMID 15012241]. The biosynthesis pathway of brassinolide was initially elucidated using cultured Catharanthus roseus cells. Extensive metabolic studies suggested parallel-branched brassinolide pathways, namely the early and late C-6 oxidation pathways [PMID 14502988]. It has proposed that the late C-6 oxidation pathway plays a predominant role in the light, whereas the early C-6 oxidation pathway is dominant in the dark [PMID 10982435]. Recent studies suggest that there is a crosstalk between these parallel pathways, implying that they are not totally autonomous. The operation of an early C-22 oxidation branch of the brassinosteroid biosynthetic pathway has also been demonstrated (see brassinosteroid biosynthesis II) [PMID 12376657]. Thus, brassinosteroid biosynthesis pathways are highly networked. The identification of Arabidopsis mutants defective in enzymes of the various branches of the brassinosteroids biosynthesis pathway has been instrumental in the elucidation of the many steps of the biosynthesis of those compounds. Those mutants often display a dwarf phenotype. Although the current evidence indicates that both the early and late C-6 oxidation pathways are common in the plant kingdom, as seen in plants such as rice, pea and zinnia [PMID 11161013, 12223591, 12445121], it appears that in tomato and tobacco the late C-6 oxidation pathway is predominant as endogenous brassinosteroids of these species comprise only members of this branch [PMID 11551544, 10631252, 9990098]. A putative brassinosteroid receptor has been described: BRI1 [PMID 11268216]. Although many of the genes encoding brassinosteroid biosynthetic enzymes have been cloned using brassinosteroid biosynthetic mutants, with the exception of the enzymes encoded by DWF4 and DET2, few have been expressed and purified.

Reactions in order:
1. campesterol => campest-4-en-3β-ol (EC 5.3.3.1; RXN-709)
   no enzyme is linked to this step in the database
2. campest-4-en-3β-ol + NAD+ => campest-4-en-3-one + NADH + H+ (EC 1.1.1.357; RXN-710)
   no enzyme is linked to this step in the database
3. H+ + campest-4-en-3-one + NADPH => (5α)-campestan-3-one + NADP+ (EC 1.3.1; RXN-711)
   no enzyme is linked to this step in the database
4. (5α)-campestan-3-one + a reduced two electron carrier => campestanol + an oxidized electron carrier (EC 1.1; RXN-712)
   no enzyme is linked to this step in the database
5. H+ + campestanol + dioxygen + NADPH => 6-deoxocathasterone + H2O + NADP+ (EC 1.14.13; RXN-773)
   enzyme: campestanol hydroxylase, encoded by QL04P066240, QL06P045854, QL02P073776
6. 6-deoxocathasterone + dioxygen + a reduced two electron carrier => 6-deoxoteasterone + H2O + an oxidized electron carrier (EC 1.14.99; RXN-774)
   no enzyme is linked to this step in the database
7. 6-deoxoteasterone + an oxidized electron carrier => 3-dehydro-6-deoxoteasterone + a reduced two electron carrier (EC 1.1; RXN-775)
   no enzyme is linked to this step in the database
8. 3-dehydro-6-deoxoteasterone + a reduced two electron carrier => 6-deoxotyphasterol + an oxidized electron carrier (EC 1.1; RXN-776)
   no enzyme is linked to this step in the database
9. 6-deoxotyphasterol + dioxygen + a reduced [NADPH-hemoprotein reductase] => 6-deoxocastasterone + H2O + an oxidized [NADPH-hemoprotein reductase] (EC 1.14.14; RXN-777)
   enzyme: 6-deoxotyphasterol C-23 hydroxylase, encoded by QL03P073634, QL05P014662, QL06P034805, QL10P007397, QL11P054092
10. 6-deoxocastasterone + dioxygen + NADPH + H+ => 6α-hydroxy-castasterone + H2O + NADP+ (EC 1.14.13; RXN-778)
   no enzyme is linked to this step in the database
11. 6α-hydroxy-castasterone + NADP+ => castasterone + NADPH + H+ (EC 1.1.1; RXN-779)
   enzyme: castasterone synthase, encoded by QL03P073599, QL03P073609, QL02P066169, QL11P054026
12. 6-deoxotyphasterol + dioxygen + NADPH + H+ => 6-hydroxytyphasterol + H2O + NADP+ (EC 1.14.13; RXN-4241)
   no enzyme is linked to this step in the database
   follows step 8
13. 6-hydroxytyphasterol + NADP+ => typhasterol + NADPH + H+ (EC 1.1.1; RXN-16171)
   no enzyme is linked to this step in the database
14. 3-dehydro-6-deoxoteasterone + dioxygen + NADPH + H+ => 3-dehydro-6-hydroxyteasterone + H2O + NADP+ (EC 1.14.13; RXN-11535)
   no enzyme is linked to this step in the database
   follows step 7
15. 3-dehydro-6-hydroxyteasterone + NADP+ => 3-dehydroteasterone + NADPH + H+ (EC 1.1.1; RXN-16173)
   no enzyme is linked to this step in the database
16. 6-deoxoteasterone + dioxygen + NADPH + H+ => 6-hydroxyteasterone + H2O + NADP+ (EC 1.14.13; RXN-11536)
   no enzyme is linked to this step in the database
   follows step 6
17. 6-hydroxyteasterone + NADP+ => teasterone + NADPH + H+ (EC 1.1.1; RXN-16172)
   no enzyme is linked to this step in the database
18. campestanol + dioxygen + a reduced two electron carrier => (6α)-hydroxycampestanol + H2O + an oxidized electron carrier (EC 1.14.99; RXN-713)
   no enzyme is linked to this step in the database
   follows step 4
19. (6α)-hydroxycampestanol + an oxidized electron carrier => 6-oxocampestanol + a reduced two electron carrier (RXN-714)
   no enzyme is linked to this step in the database
20. H+ + 6-oxocampestanol + dioxygen + NADPH => cathasterone + H2O + NADP+ (EC 1.14.13; RXN-715)
   enzyme: 6-oxocampestanol hydroxylase, encoded by QL04P066240, QL06P045854, QL02P073776
21. cathasterone + dioxygen + a reduced two electron carrier => teasterone + H2O + an oxidized electron carrier (EC 1.14.99; RXN-716)
   no enzyme is linked to this step in the database
22. teasterone + an oxidized electron carrier => 3-dehydroteasterone + a reduced two electron carrier (RXN-717)
   no enzyme is linked to this step in the database
   follows step 17
23. 3-dehydroteasterone + a reduced two electron carrier => typhasterol + an oxidized electron carrier (RXN-718)
   no enzyme is linked to this step in the database
   follows step 15
24. typhasterol + dioxygen + a reduced two electron carrier => castasterone + H2O + an oxidized electron carrier (EC 1.14.99; RXN-719)
   enzyme: typhasterol C-23 hydroxylase, encoded by QL05P014662, QL06P034805, QL10P007397
   follows step 13
25. H+ + castasterone + NADPH + dioxygen => brassinolide + NADP+ + H2O (EC 1.14.13; RXN-720)
   enzyme: brassinolide synthase, encoded by QL03P073599, QL03P073609, QL02P066169, QL11P054026
   follows step 11

Genes (12): QL04P066240, DWF4, CYP724A1, QL03P073634, CYP90D1, QL06P034805, QL10P007397, QL11P054092, QL03P073599, QL03P073609, BR6OX2, QL11P054026
